Enterobacter asburiae MO13m20
=============================

Carbohydrate-active enzymes of this genome, by CAZy family (locus or protein name [GenBank protein]).
Taxonomy ID: 61645
Lineage: cellular organisms; Bacteria; Pseudomonadati; Pseudomonadota; Gammaproteobacteria; Enterobacterales; Enterobacteriaceae; Enterobacter; Enterobacter cloacae complex
Glycoside Hydrolases (GH) in 64 proteins; GlycosylTransferases (GT) in 48 proteins; Carbohydrate Esterases (CE) in 6 proteins; Carbohydrate-Binding Modules (CBM) in 12 proteins

GH1
  QOM23_19020 (BglA) [WKD97957.1]
  QOM23_18225 [WKD97812.1]
  QOM23_00205 [WKD98695.1]
  QOM23_15475 (AscB) [WKD97299.1]
  QOM23_16810 [WKD97547.1]
  QOM23_07575 [WKE00052.1]
GH2
  QOM23_12165 [WKD96682.1]
  QOM23_05495 [WKD99674.1]
  QOM23_24040 (LacZ) [WKE01226.1]
GH3
  QOM23_15435 (BglX) [WKD97291.1]
  QOM23_09915 [WKE00492.1]
  QOM23_09255 (NagZ) [WKE00841.1]
GH4
  QOM23_00075 [WKD98671.1]
  QOM23_17035 [WKD97591.1]
  QOM23_09695 [WKE00451.1]
GH8
  QOM23_21755 [WKD98457.1]
  QOM23_21705 (BcsZ) [WKE00938.1]
GH13
  QOM23_12940 [WKD96831.1]
  QOM23_02980 (TreC) [WKD99205.1]
  QOM23_12070 (TreY) [WKD96663.1]
  QOM23_00825 [WKD98810.1]
  QOM23_11410 [WKE00774.1]
  QOM23_14510 (AmyA) [WKE00879.1]
GH18+CBM5+CBM5
  QOM23_08020 [WKE00137.1]
GH19+CBM73
  QOM23_08030 [WKE00139.1]
GH20
  QOM23_03000 [WKD99208.1]
GH23
  QOM23_17170 (MltF) [WKD97618.1]
  QOM23_13745 (EmtA) [WKD96984.1]
  QOM23_19255 (MltC) [WKE00912.1]
  QOM23_08025 (IagB) [WKE00138.1]
  QOM23_03720 (SltY) [WKD99342.1]
GH23+CBM50+CBM50
  QOM23_04695 (MltD) [WKD99521.1]
GH24
  QOM23_19830 [WKD98107.1]
  QOM23_17660 [WKD97705.1]
  QOM23_01565 [WKD98945.1]
GH31
  QOM23_00385 (YicI) [WKD98728.1]
  QOM23_07665 [WKE00068.1]
GH32
  QOM23_12225 [WKD96693.1]
GH36
  QOM23_22500 [WKD98581.1]
GH37
  QOM23_13725 [WKD96980.1]
  QOM23_21635 [WKD98438.1]
GH43
  QOM23_04225 [WKD99438.1]
GH65
  QOM23_12905 [WKD96824.1]
GH73
  QOM23_00830 [WKD98811.1]
  QOM23_09125 (FlgJ) [WKE00341.1]
GH77
  QOM23_21310 (MalQ) [WKD98380.1]
GH102
  QOM23_18700 (MltA) [WKD97902.1]
GH103
  QOM23_18145 (MltB) [WKD97796.1]
GH105
  QOM23_14175 [WKD97065.1]
GH186
  QOM23_11475 [WKE00786.1]
  QOM23_08970 (MdoG) [WKE00310.1]
GHnc
  QOM23_00105 [WKD98676.1]
  QOM23_24265 [WKE01166.1]
  QOM23_26295 [WKE01468.1]
  QOM23_24885 [WKE01282.1]
  QOM23_23770 [WKE01089.1]
  QOM23_09210 (YceG) [WKE00358.1]
GT2
  QOM23_15035 [WKD97216.1]
  QOM23_15170 (WcaE) [WKD97241.1]
  QOM23_21450 [WKD98406.1]
  QOM23_21715 (BcsA) [WKD98452.1]
  QOM23_19345 (PgaC) [WKD98016.1]
  QOM23_00580 [WKD98766.1]
  QOM23_12135 [WKD96676.1]
  QOM23_15190 (WcaA) [WKD97244.1]
  QOM23_00570 [WKD98764.1]
  QOM23_00610 [WKD98772.1]
  QOM23_08975 (MdoH) [WKE00311.1]
  QOM23_23605 [WKE01133.1]
  QOM23_21525 (ArnC) [WKE00933.1]
  QOM23_23625 [WKE01136.1]
GT4
  QOM23_15145 (WcaI) [WKD97236.1]
  QOM23_00585 [WKD98767.1]
  QOM23_00650 [WKD98780.1]
  QOM23_15115 (WcaL) [WKD97230.1]
  QOM23_00590 [WKD98768.1]
  QOM23_23610 [WKE01134.1]
GT5
  QOM23_25260 (GlgA) [WKE01583.1]
  QOM23_21350 (GlgA) [WKE00930.1]
GT9
  QOM23_00625 (RfaF) [WKD98775.1]
  QOM23_00595 (RfaQ) [WKD98769.1]
  QOM23_00620 (RfaC) [WKD98774.1]
GT17
  QOM23_14005 [WKD97032.1]
GT19
  QOM23_04545 (LpxB) [WKD99498.1]
GT20
  QOM23_14315 (OtsA) [WKD97092.1]
GT26
  QOM23_22045 (WecG) [WKD98501.1]
GT28
  QOM23_04125 (MurG) [WKD99419.1]
GT30
  QOM23_00575 (WaaA) [WKD98765.1]
GT35
  QOM23_21315 (MalP) [WKD98381.1]
  QOM23_21345 (GlgP) [WKD98387.1]
  QOM23_25265 (GlgP) [WKE01584.1]
GT51
  QOM23_20430 (MtgA) [WKD98218.1]
  QOM23_21215 (MrcA) [WKD98361.1]
  QOM23_17020 (PbpC) [WKD97588.1]
  QOM23_04390 (MrcB) [WKD99467.1]
GT56
  QOM23_22055 [WKD98503.1]
GT83
  QOM23_21510 (ArnT) [WKD98417.1]
GT85
  QOM23_12665 [WKD96780.1]
GT111+GT8
  QOM23_23595 [WKE01131.1]
GT119
  QOM23_06570 (MrdB) [WKD99871.1]
  QOM23_04120 (FtsW) [WKD99418.1]
GT120
  QOM23_22050 (WzyE) [WKD98502.1]
GT121
  QOM23_00605 [WKD98771.1]
GTnc
  QOM23_15180 (WcaC) [WKD97242.1]
CE4
  QOM23_08660 (PuuE) [WKE00836.1]
CE4+GH153
  QOM23_19340 (PgaB) [WKD98015.1]
CE8
  QOM23_07285 [WKD99993.1]
CE9
  QOM23_06720 (NagA) [WKD99892.1]
CE11
  QOM23_04155 (LpxC) [WKD99425.1]
CEnc
  QOM23_09700 (ChbG) [WKE00452.1]
CBM34+GH13
  QOM23_05185 (MalZ) [WKD99614.1]
CBM48+GH13
  QOM23_21360 (GlgX) [WKD98389.1]
  QOM23_12065 (GlgX) [WKD96662.1]
  QOM23_12075 (TreZ) [WKD96664.1]
  QOM23_25250 (GlgB) [WKE01581.1]
CBM50
  QOM23_14085 (MepM) [WKD97048.1]
  QOM23_18950 (ActS) [WKD97944.1]
  QOM23_18460 (NlpD) [WKD97856.1]
CBMnc+GH13
  QOM23_21365 (GlgB) [WKD98390.1]